# Acylcarnitine 7-(3-methyl-5-propylfuran-2-yl)heptanoylcarnitine (SMP0123519, PW124975)

Organism: Homo sapiens
Category: Metabolic

## Reactions among these elements
1. Malonyl-CoA => Acetyl-CoA + Carbon dioxide; catalysed by Malonyl-CoA decarboxylase, mitochondrial (MLYCD)
2. Acetyl-CoA + L-Carnitine <=> L-Acetylcarnitine + Coenzyme A; catalysed by Carnitine O-acetyltransferase (CRAT)
3. L-Acetylcarnitine + L-Carnitine => Acetyl-CoA + Coenzyme A; catalysed by Carnitine O-acetyltransferase (CRAT)
4. Acetyl-CoA => Malonyl-CoA; catalysed by Acetyl-CoA carboxylase 1 (ACACA)

## Proteins
Carnitine O-palmitoyltransferase 1, liver isoform (CPT1A, P50416); Long-chain fatty acid transport protein 1 (SLC27A1, Q6PCB7); Mitochondrial carnitine/acylcarnitine carrier protein (SLC25A20, O43772); Long-chain-fatty-acid--CoA ligase 1 (ACSL1, P33121); Acetyl-CoA carboxylase 1 (ACACA, Q13085); Malonyl-CoA decarboxylase, mitochondrial (MLYCD, O95822); Carnitine O-palmitoyltransferase 2, mitochondrial (CPT2, P23786); Carnitine O-acetyltransferase (CRAT, P43155); Transporter

## Genes in the diagram
SLC22A5

## Compounds and other labels in the diagram
7-(3-methyl-5-propylfuran-2-yl)heptanoic acid; Acetyl-CoA; Adenosine monophosphate; Adenosine triphosphate; Biotin; Carbon dioxide; Coenzyme A; Fatty Acids; L-Acetylcarnitine; L-Carnitine; Magnesium; Malonyl-CoA; Manganese; Pyrophosphate

## Summary
7-(3-methyl-5-propylfuran-2-yl)heptanoylcarnitine is an acylcarnitine. The general role of acylcarnitines is to transport acyl-groups, organic acids and fatty acids, from the cytoplasm into the mitochondria so that they can be broken down to produce energy. As part of this process, 7-(3-methyl-5-propylfuran-2-yl)heptanoic acid is first transported into the cell via the long-chain fatty acid transport protein 1 (FATP1). Once inside the cell it undergoes a reaction to form an acyl-CoA derivative called 7-(3-methyl-5-propylfuran-2-yl)heptanoyl-CoA. This reaction is facilitated by the long-chain fatty-acid CoA ligase 1 protein, which adds a CoA moiety to appropriate acyl groups. Many acyl-CoA groups will then further react with other zwitterionic compounds such as carnitine (to form acylcarnitines) and amino acids (to form acyl amides). The carnitine needed to form acylcarnitines inside the cell is transported into the cell by the organic cation/carnitine transporter 2. In forming an acylcarnitine derivative, 7-(3-methyl-5-propylfuran-2-yl)heptanoyl-CoA reacts with L-carnitine to form 7-(3-methyl-5-propylfuran-2-yl)heptanoylcarnitine. This reaction is catalyzed by carnitine O-palmitoyltransferase. This enzyme resides in the mitochondrial outer membrane. While this reaction takes place, the 7-(3-methyl-5-propylfuran-2-yl)heptanoylcarnitine is moved into the mitochondrial intermembrane space. Following the reaction, the newly synthesized acylcarnitine is transported into the mitochondrial matrix by a mitochondrial carnitine/acylcarnitine carrier protein found in the mitochondrial inner membrane. Once in the matrix, 7-(3-methyl-5-propylfuran-2-yl)heptanoylcarnitine can react with the carnitine O-palmitoyltransferase 2 enzyme found in the mitochondrial inner membrane to once again form 7-(3-methyl-5-propylfuran-2-yl)heptanoyl-CoA and L-carnitine. 7-(3-methyl-5-propylfuran-2-yl)heptanoyl-CoA then enters into the mitochondrial beta-oxidation pathway to form aceytl-CoA. Acetyl-CoA can go on to enter the TCA cycle, or it can react with L-carnitine to form L-acetylcarnitine in a reaction catalyzed by Carnitine O-acetyltransferase. This reaction can occur in both directions, and L-acetylcarnitine and CoA can react to form acetyl-CoA and L-carnitine in certain circumstances. Finally, acetyl-CoA in the cytosol can be catalyzed by acetyl-CoA carboxylase 1 to form malonyl-CoA, which inhibits the action of carnitine O-palmitoyltransferase 1, thereby preventing 7-(3-methyl-5-propylfuran-2-yl)heptanoylcarnitine from forming and thereby preventing it from being transported into the mitochondria.

## References
PMID 1607358, PMID 8584017, PMID 14702039, PMID 12189492, PMID 7892212